Organism: Trifolium pratense
Source: MapMan bin assignment (PLAZA 5.0)

Genes assigned to this bin (2):
- TPR.G11939
- TPR.G31452

MapMan bin: Phytohormone action > strigolactone > perception and signal transduction > signal transducer (DLK2)
Identifier: 11.9.2.5
Parent bin: Phytohormone action > strigolactone > perception and signal transduction
